A KEGG organism pathway
Organism: Vitreoscilla massiliensis (Prokaryotes > Bacteria > Betaproteobacteria > Vitreoscilla)
Derived from the reference map by orthology, which does not show that the pathway is active here.
Only part of this genome's gene assignments is listed here.

Reaction sequence 1 (genes listed for only part of it):
Step 1: Tetrahydrofolate <=> 5,10-Methylenetetrahydrofolate. 5,10-Methylenetetrahydrofolate + Glycine + H2O <=> Tetrahydrofolate + L-Serine (R00945, EC 2.1.2.1). Catalysed by glycine hydroxymethyltransferase: LVJ82_13750.
Step 2: 5,10-Methylenetetrahydrofolate <=> 5,10-Methenyltetrahydrofolate. 5,10-Methylenetetrahydrofolate + NADP+ <=> 5,10-Methenyltetrahydrofolate + NADPH (R01220, EC 1.5.1.5). Catalysed by methylenetetrahydrofolate dehydrogenase (NADP+) / methenyltetrahydrofolate cyclohydrolase: folD (LVJ82_06565).
Step 3: 5,10-Methenyltetrahydrofolate <=> 10-Formyltetrahydrofolate. 5,10-Methenyltetrahydrofolate + H2O <=> 10-Formyltetrahydrofolate + H+ (R01655, EC 3.5.4.9). Catalysed by methylenetetrahydrofolate dehydrogenase (NADP+) / methenyltetrahydrofolate cyclohydrolase: folD.
Step 4: 10-Formyltetrahydrofolate <=> Tetrahydrofolate. Reaction R00943.

Reaction sequence 2 (genes listed for only part of it):
Step 1: L-Methionine => S-Adenosyl-L-methionine. Orthophosphate + Diphosphate + S-Adenosyl-L-methionine <=> ATP + L-Methionine + H2O (R00177, EC 2.5.1.6). Catalysed by S-adenosylmethionine synthetase: metK (LVJ82_10240).
Step 2: S-Adenosyl-L-methionine => S-Adenosyl-L-homocysteine. Reaction R04858.
Step 3: S-Adenosyl-L-homocysteine => L-Homocysteine. S-Adenosyl-L-homocysteine + H2O <=> Adenosine + L-Homocysteine (R00192, EC 3.13.2.1). Catalysed by adenosylhomocysteinase: ahcY (LVJ82_02730).
Step 4: L-Serine + L-Homocysteine => L-Cystathionine. Reaction R01290.

Further reactions:
* Betaine aldehyde => Betaine. Betaine aldehyde + NAD+ + H2O <=> Betaine + NADH + 2 H+ (R02565, EC 1.2.1.8). Catalysed by betaine-aldehyde dehydrogenase: LVJ82_15440.
* Betaine aldehyde => Betaine. Betaine aldehyde + NADP+ + H2O <=> Betaine + NADPH + 2 H+ (R02566, EC 1.2.1.8). Catalysed by betaine-aldehyde dehydrogenase: LVJ82_15440.
* 5-Methyltetrahydrofolate <=> Tetrahydrofolate. 5-Methyltetrahydrofolate + L-Homocysteine <=> Tetrahydrofolate + L-Methionine (R00946, EC 2.1.1.13). Catalysed by 5-methyltetrahydrofolate--homocysteine methyltransferase: metH (LVJ82_08780).
* Tetrahydrofolate <=> 5,10-Methylenetetrahydrofolate. [Protein]-S8-aminomethyldihydrolipoyllysine + Tetrahydrofolate <=> Dihydrolipoylprotein + 5,10-Methylenetetrahydrofolate + Ammonia (R04125, EC 2.1.2.10). Catalysed by glycine cleavage system T protein (aminomethyltransferase): gcvT (LVJ82_08090).
* 5,10-Methylenetetrahydrofolate <=> Dihydrofolate. dUMP + 5,10-Methylenetetrahydrofolate <=> Dihydrofolate + dTMP (R02101, EC 2.1.1.45). Catalysed by thymidylate synthase: LVJ82_13310.
* Dihydrofolate <=> Tetrahydrofolate. Tetrahydrofolate + NAD+ <=> Dihydrofolate + NADH + H+ (R00936, EC 1.5.1.3). Catalysed by dihydrofolate reductase: LVJ82_00835, LVJ82_13315, LVJ82_16825.
* Dihydrofolate <=> Tetrahydrofolate. Tetrahydrofolate + NADP+ <=> Dihydrofolate + NADPH + H+ (R00939, EC 1.5.1.3). Catalysed by dihydrofolate reductase: LVJ82_00835, LVJ82_13315, LVJ82_16825.
* 5,10-Methylenetetrahydrofolate => 5-Methyltetrahydrofolate. 5-Methyltetrahydrofolate + NAD+ <=> 5,10-Methylenetetrahydrofolate + NADH + H+ (R07168, EC 1.5.1.54). Catalysed by methylenetetrahydrofolate reductase (NADH): metF (LVJ82_08125).
* 5,10-Methenyltetrahydrofolate => Folinic acid. Folinic acid <=> 5,10-Methenyltetrahydrofolate + H2O (R02300, EC 2.1.2.10). Catalysed by glycine cleavage system T protein (aminomethyltransferase): gcvT.
* Folinic acid => 5,10-Methenyltetrahydrofolate. ATP + Folinic acid + H+ <=> ADP + Orthophosphate + 5,10-Methenyltetrahydrofolate (R02301, EC 6.3.3.2). Catalysed by 5-formyltetrahydrofolate cyclo-ligase: LVJ82_06780.
* 5,10-Methenyltetrahydrofolate => Tetrahydrofolate. 5'-Phosphoribosylglycinamide + 5,10-Methenyltetrahydrofolate + H2O <=> 5'-Phosphoribosyl-N-formylglycinamide + Tetrahydrofolate (R04326, EC 2.1.2.2). Catalysed by phosphoribosylglycinamide formyltransferase 1: purN (LVJ82_05790).
* 10-Formyltetrahydrofolate => Tetrahydrofolate. 10-Formyltetrahydrofolate + H2O <=> Formate + Tetrahydrofolate (R00944, EC 3.5.1.10). Catalysed by formyltetrahydrofolate deformylase: purU (LVJ82_08110), LVJ82_17835.
* 10-Formyltetrahydrofolate <=> Tetrahydrofolate. 10-Formyltetrahydrofolate + 5'-Phosphoribosylglycinamide <=> Tetrahydrofolate + 5'-Phosphoribosyl-N-formylglycinamide (R04325, EC 2.1.2.2). Catalysed by phosphoribosylglycinamide formyltransferase 1: purN.
* 10-Formyltetrahydrofolate <=> Tetrahydrofolate. 10-Formyltetrahydrofolate + 1-(5'-Phosphoribosyl)-5-amino-4-imidazolecarboxamide <=> Tetrahydrofolate + 1-(5'-Phosphoribosyl)-5-formamido-4-imidazolecarboxamide (R04560, EC 2.1.2.3). Catalysed by phosphoribosylaminoimidazolecarboxamide formyltransferase / IMP cyclohydrolase: purH (LVJ82_05535).
* Folate => Tetrahydrofolate. Tetrahydrofolate + 2 NAD+ <=> Folate + 2 NADH + 2 H+ (R00937, EC 1.5.1.3). Catalysed by dihydrofolate reductase: LVJ82_00835, LVJ82_13315, LVJ82_16825.
* Folate => Tetrahydrofolate. Tetrahydrofolate + 2 NADP+ <=> Folate + 2 NADPH + 2 H+ (R00940, EC 1.5.1.3). Catalysed by dihydrofolate reductase: LVJ82_00835, LVJ82_13315, LVJ82_16825.
* Folate <=> Dihydrofolate. Dihydrofolate + NAD+ <=> Folate + NADH + H+ (R02235, EC 1.5.1.3). Catalysed by dihydrofolate reductase: LVJ82_00835, LVJ82_13315, LVJ82_16825.
* Folate <=> Dihydrofolate. Dihydrofolate + NADP+ <=> Folate + NADPH + H+ (R02236, EC 1.5.1.3). Catalysed by dihydrofolate reductase: LVJ82_00835, LVJ82_13315, LVJ82_16825.

Other genes on the map:
* gcvP (LVJ82_08060): aminomethyl-transferring glycine dehydrogenase [K00281; EC 1.4.4.2]
* LVJ82_11050: dihydrolipoyl dehydrogenase [K00382; EC 1.8.1.4]
* lpdA (LVJ82_11225): dihydrolipoyl dehydrogenase [K00382; EC 1.8.1.4]
* lpdA (LVJ82_14680): dihydrolipoyl dehydrogenase [K00382; EC 1.8.1.4]
* gcvH (LVJ82_08085): glycine cleavage system H protein [K02437]

The pathway described above: One carbon pool by folate - Vitreoscilla massiliensis
KEGG pathway vms00670
Class: Metabolism > Metabolism of cofactors and vitamins

Modules complete in this genome:
* Tetrahydrofolate biosynthesis, GTP => THF (M00126)
* Glycine cleavage system (M00621)
